Organism: Malus domestica
Source: MapMan bin assignment (PLAZA 5.0)

Genes assigned to this bin (3):
- MD11G1297500
- MD13G1175000
- MD16G1176700

MapMan bin: DNA damage response > homologous recombination repair (HR) > repair factor (MDC1)
Identifier: 14.3.5
Parent bin: DNA damage response > homologous recombination repair (HR)
